MapMan bin: Protein homeostasis > ubiquitin-proteasome system > ubiquitin-fold protein deconjugation > SUMO deconjugation > protease (SPF)
Species: Lolium perenne
Database: MapMan bin assignment (PLAZA 5.0)
Identifier: 19.2.3.2.2
Parent bin: Protein homeostasis > ubiquitin-proteasome system > ubiquitin-fold protein deconjugation > SUMO deconjugation

Genes assigned to this bin (2):
- V3.Lp_chr3_0G18762
- V3.Lp_chr6_0G9628
